MapMan bin: DNA damage response > nonhomologous end-joining (NHEJ) repair > DNA ligase (LIG6)
Species: Malus domestica
Database: MapMan bin assignment (PLAZA 5.0)
Identifier: 14.4.5
Parent bin: DNA damage response > nonhomologous end-joining (NHEJ) repair

Genes assigned to this bin (1):
- MD00G1054100
